A KEGG organism pathway
Organism: Marinomonas profundi (Prokaryotes > Bacteria > other Gammaproteobacteria > Marinomonas)
Genes are placed on KEGG's reference pathway by orthology. The organism may not use every step.

Reactions
1-Hydroxymethylnaphthalene => 1-Naphthaldehyde. 1-Hydroxymethylnaphthalene + NAD+ <=> 1-Naphthaldehyde + NADH + H+ (R06917, EC 1.1.1.1). Catalysed by S-(hydroxymethyl)glutathione dehydrogenase / alcohol dehydrogenase: J8N69_05685.
(2-Naphthyl)methanol => 2-Naphthaldehyde. (2-Naphthyl)methanol + NAD+ <=> 2-Naphthaldehyde + NADH + H+ (R06927, EC 1.1.1.1). Catalysed by S-(hydroxymethyl)glutathione dehydrogenase / alcohol dehydrogenase: J8N69_05685.

Name of this pathway: Naphthalene degradation - Marinomonas profundi
KEGG pathway mprf00626
Class: Metabolism > Xenobiotics biodegradation and metabolism
